A KEGG organism pathway
Organism: Blastomonas sp. RAC04 (Prokaryotes > Bacteria > Alphaproteobacteria > Blastomonas)
The steps and any description are KEGG's general ones. This genome's genes are matched to them by orthology.

## Reactions
* Perillyl aldehyde => Perillic acid. Perillyl aldehyde + H2O + NAD+ <=> Perillic acid + NADH + H+ (R06366, EC 1.2.1.3). Catalysed by aldehyde dehydrogenase (NAD+): BSY18_2500, BSY18_3661, BSY18_760, BSY18_798.
* Limonene-1,2-epoxide => Limonene-1,2-diol. Limonene-1,2-epoxide + H2O <=> Limonene-1,2-diol (R05784, EC 3.3.2.8). Catalysed by limonene-1,2-epoxide hydrolase: BSY18_2455, BSY18_2461.
* (4S)-Limonene-1,2-epoxide => (1R,2R,4S)-Limonene-1,2-diol. (4S)-Limonene-1,2-epoxide + H2O <=> (1R,2R,4S)-Limonene-1,2-diol (R09387, EC 3.3.2.8). Catalysed by limonene-1,2-epoxide hydrolase: BSY18_2455, BSY18_2461.

Name of this pathway: Limonene and pinene degradation - Blastomonas sp. RAC04
KEGG pathway blas00903
Class: Metabolism > Metabolism of terpenoids and polyketides
